Pathway: Glutathione metabolism - Glutamicibacter sp. ZJUTW
KEGG pathway glu00480
Organism: Glutamicibacter sp. ZJUTW (Prokaryotes > Bacteria > Actinomycetota > Glutamicibacter)
The steps and any description are KEGG's general ones. This genome's genes are matched to them by orthology.
Class: Metabolism > Metabolism of other amino acids

[Reactions]
  L-Glutamate => gamma-L-Glutamyl-L-cysteine. ATP + L-Glutamate + L-Cysteine <=> ADP + Orthophosphate + gamma-L-Glutamyl-L-cysteine (R00894, EC 6.3.2.2). Catalysed by glutamate---cysteine ligase / carboxylate-amine ligase: F0M17_11305, F0M17_15015, F0M17_15260.
  5-Oxoproline => L-Glutamate. ATP + 5-Oxoproline + 2 H2O <=> ADP + Orthophosphate + L-Glutamate (R00251, EC 3.5.2.9). Catalysed by 5-oxoprolinase (ATP-hydrolysing) subunit A: F0M17_03350.
  Glutathione => Cys-Gly + L-Glutamate. Glutathione + H2O <=> Cys-Gly + L-Glutamate (R00494, EC 3.4.19.13). Catalysed by gamma-glutamyltranspeptidase / glutathione hydrolase: ggt (F0M17_01295).
  Cys-Gly => Glycine + L-Cysteine. Cys-Gly + H2O <=> L-Cysteine + Glycine (R00899, EC 3.4.11.1, 3.4.11.2). Catalysed by leucyl aminopeptidase: F0M17_10255; aminopeptidase N: pepN (F0M17_08035), pepN (F0M17_09370).
  Glutathione + L-Amino acid => (5-L-Glutamyl)-L-amino acid + Cys-Gly. Glutathione + L-Amino acid <=> Cys-Gly + (5-L-Glutamyl)-L-amino acid (R01262, EC 2.3.2.2). Catalysed by gamma-glutamyltranspeptidase / glutathione hydrolase: ggt.
  R-S-Glutathione => R-S-Cysteinylglycine + L-Glutamate. R-S-Glutathione + H2O <=> R-S-Cysteinylglycine + L-Glutamate (R03916, EC 2.3.2.2). Catalysed by gamma-glutamyltranspeptidase / glutathione hydrolase: ggt.
  R-S-Cysteinylglycine => S-Substituted L-cysteine + Glycine. R-S-Cysteinylglycine + H2O <=> S-Substituted L-cysteine + Glycine (R04951, EC 3.4.11.1, 3.4.11.2). Catalysed by leucyl aminopeptidase: F0M17_10255; aminopeptidase N: pepN.
  NADP+ => NADPH. Isocitrate + NADP+ <=> 2-Oxoglutarate + CO2 + NADPH + H+ (R00267, EC 1.1.1.42). Catalysed by isocitrate dehydrogenase: F0M17_00790, F0M17_03370.
  NADP+ => NADPH. 6-Phospho-D-gluconate + NADP+ <=> D-Ribulose 5-phosphate + CO2 + NADPH + H+ (R01528, EC 1.1.1.44). Catalysed by 6-phosphogluconate dehydrogenase: gndA (F0M17_07805).
  NADP+ => NADPH. beta-D-Glucose 6-phosphate + NADP+ <=> D-Glucono-1,5-lactone 6-phosphate + NADPH + H+ (R02736, EC 1.1.1.363, 1.1.1.49). Catalysed by glucose-6-phosphate 1-dehydrogenase: F0M17_09540.
